# p53 signaling pathway - Larus michahellis (yellow-legged gull)
KEGG pathway lmic04115
Organism: Larus michahellis (yellow-legged gull) (Eukaryotes > Animals > Birds > other Neoaves)
Projected from a reference pathway through KEGG orthologs, so not all of it need apply to this organism.
Only part of this genome's gene assignments is listed here.
Class: Cellular Processes > Cell growth and death

## Interactions and regulation (reference wiring, genes placed by orthology)
- Key: -> activation, -| inhibition, => induced expression, =| repressed expression, --- binding, -+- dissociation, ..> indirect effect, -/- lost interaction, ... state change.
- CDKN1A/141737811 [CDKN1A] -| the complex of CDK6 + CCND1/CCND2/CCND3; the complex of CDK2 + CCNE2/CCNE1
- SFN -| the complex of CDK1 + CCNB1/CCNB2
- ATM -> CHEK2 (phosphorylation)
- ATR -> CHEK1 (phosphorylation)
- GADD45B/GADD45G/GADD45A -| the complex of CDK1 + CCNB1/CCNB2
- TNFRSF10B ..> CASP8
- CASP8 -> CASP3
- SIVA1 -| BCL2L1; BCL2
- SIAH1 ..> CYCS/141746535 [CYC]
- CYCS/141746535 [CYC] -> CASP9
- CASP9 -> CASP3
- BID ..> CYCS/141746535 [CYC]
- APAF1 -> CASP9
- MDM4 -> MDM2
- IGFBP3 -| IGF1

## Genes
- PTEN (141744308): phosphatidylinositol-3,4,5-trisphosphate 3-phosphatase and dual-specificity protein phosphatase PTEN [K01110; EC 3.1.3.16, 3.1.3.48, 3.1.3.67]
- APAF1 (141739085): apoptotic protease-activating factor [K02084]
- CDK1 (141744716): cyclin-dependent kinase 1 [K02087; EC 2.7.11.22, 2.7.11.23]
- CDK6 (141738763): cyclin-dependent kinase 6 [K02091; EC 2.7.11.22]
- BCL2 (141739245): apoptosis regulator Bcl-2 [K02161]
- CASP3 (141743635): caspase 3 [K02187; EC 3.4.22.56]
- CDK2 (141734054): cyclin-dependent kinase 2 [K02206; EC 2.7.11.22]
- CHEK1 (141732319): serine/threonine-protein kinase CHEK1 [K02216; EC 2.7.11.1]
- SERPINE1 (141735290): plasminogen activator inhibitor 1 [K03982]
- FAS (141745195): tumor necrosis factor receptor superfamily member 6 [K04390]
- CASP8 (141746665): caspase 8 [K04398; EC 3.4.22.61]
- CASP9 (141732109): caspase 9 [K04399; EC 3.4.22.62]
- GADD45B (141734301): growth arrest and DNA-damage-inducible protein [K04402]
- GADD45G (141735951): growth arrest and DNA-damage-inducible protein [K04402]
- GADD45A (141747243): growth arrest and DNA-damage-inducible protein [K04402]
- CCND1 (141742873): G1/S-specific cyclin-D1 [K04503]
- SIAH1 (141741905): E3 ubiquitin-protein ligase SIAH1 [K04506; EC 2.3.2.27]
- BCL2L1 (141750519): Bcl-2-like 1 (apoptosis regulator Bcl-X) [K04570]
- ADGRB1 (141739853): (RefSeq) adhesion G protein-coupled receptor B1 isoform X1 [K04596]
- TNFRSF10B (141733286): tumor necrosis factor receptor superfamily member 10A/B [K04722]
- BID (141742504): BH3 interacting domain death agonist [K04726]
- ATM (141736216): serine-protein kinase ATM [K04728; EC 2.7.11.1]
- IGF1 (141741271): insulin-like growth factor 1 [K05459]
- CCNB1 (141735940): G2/mitotic-specific cyclin-B1 [K05868]
- CD82 (141742339): CD82 antigen [K06509]
- CDKN1A (141733733): cyclin-dependent kinase inhibitor 1A [K06625]
- 141737811: cyclin-dependent kinase inhibitor 1A [K06625]
- CCNE2 (141739699): G1/S-specific cyclin-E1 [K06626]
- CCNE1 (141741884): G1/S-specific cyclin-E1 [K06626]
- ATR (141744750): serine/threonine-protein kinase ATR [K06640; EC 2.7.11.1]
- CHEK2 (141750794): serine/threonine-protein kinase CHEK2 [K06641; EC 2.7.11.1]
- MDM2 (141737833): (RefSeq) E3 ubiquitin-protein ligase Mdm2 isoform X1 [K06643; EC 2.3.2.27]
- SFN (141733074): stratifin [K06644]
- TSC2 (141747541): tuberous sclerosis 2 [K07207]
- CYCS (141738846): cytochrome c [K08738]
- 141746535: cytochrome c [K08738]
- MDM4 (141733620): protein Mdm4 [K10127]
- PIDD1 (141741608): leucine-rich repeats and death domain-containing protein [K10130]
- PMAIP1 (141736469): phorbol-12-myristate-13-acetate-induced protein 1 [K10131]
- TP53I3 (141741382): NADPH:quinone reductase [K10133; EC 1.6.5.5]
- EI24 (141732360): etoposide-induced 2.4 mRNA [K10134]
- 141740077: TP53 apoptosis effector [K10136]
- PERP (141740965): TP53 apoptosis effector [K10136]
- ZMAT3 (141744789): zinc finger, matrin type 3 [K10137]
- IGFBP3 (141739091): (RefSeq) insulin-like growth factor-binding protein 3 [K10138]
- SERPINB5 (141739238): serpin B5 [K10139]
- SESN3 (141736649): sestrin 1/3 [K10141]
- SESN1 (141741093): sestrin 1/3 [K10141]
- 141748226: sestrin 1/3 [K10141]
- STEAP3 (141746028): (RefSeq) metalloreductase STEAP3 [K10142; EC 1.16.1.-]
- COP1 (141747073): E3 ubiquitin-protein ligase RFWD2 [K10143; EC 2.3.2.27]
- RCHY1 (141743737): RING finger and CHY zinc finger domain-containing protein 1 [K10144; EC 2.3.2.27]
- CCNG1 (141749653): cyclin G1 [K10145]
- CCNG2 (141743855): cyclin G2 [K10146]
- PPM1D (141746404): protein phosphatase 1D [K10147; EC 3.1.3.16]
- TP73 (141732090): tumor protein p73 [K10148]
- CCND2 (141744077): G1/S-specific cyclin-D2 [K10151]
- CCND3 (141733612): G1/S-specific cyclin-D3 [K10152]
- RRM2B (141739738): ribonucleoside-diphosphate reductase subunit M2 [K10808; EC 1.17.4.1]
- RRM2 (141740128): ribonucleoside-diphosphate reductase subunit M2 [K10808; EC 1.17.4.1]
- THBS1 (141742503): (RefSeq) thrombospondin-1 [K16857]
- GORAB (141747185): (RefSeq) RAB6-interacting golgin isoform X1 [K19748]
- SESN2 (141733221): sestrin 2 [K20394]
- CCNB2 (141748140): G2/mitotic-specific cyclin-B2 [K21770]
- SIVA1 (141742186): apoptosis regulatory protein Siva [K22744]
- AIFM2 (141745426): apoptosis-inducing factor 2 [K22745]
- PPP1R13L (141734968): RelA-associated inhibitor [K27356]
